Lipoic acid metabolism - Brooklawnia propionicigenes
KEGG pathway broo00785
Organism: Brooklawnia propionicigenes (Prokaryotes > Bacteria > Actinomycetota > Brooklawnia)
Projected from a reference pathway through KEGG orthologs, so not all of it need apply to this organism.
Class: Metabolism > Metabolism of cofactors and vitamins

Pyruvate oxidation, pyruvate => acetyl-CoA (module M00307, complete in this genome)
1) Pyruvate + Thiamin diphosphate => 2-(alpha-Hydroxyethyl)thiamine diphosphate. Pyruvate + Thiamin diphosphate <=> 2-(alpha-Hydroxyethyl)thiamine diphosphate + CO2 (R00014, EC 1.2.4.1). Catalysed by pyruvate dehydrogenase E1 component: aceE (brsh051_26820).
2) 2-(alpha-Hydroxyethyl)thiamine diphosphate + Enzyme N6-(lipoyl)lysine <=> [Dihydrolipoyllysine-residue acetyltransferase] S-acetyldihydrolipoyllysine + Thiamin diphosphate (R03270, EC 1.2.4.1). Catalysed by pyruvate dehydrogenase E1 component: aceE.
3) [Dihydrolipoyllysine-residue acetyltransferase] S-acetyldihydrolipoyllysine => Acetyl-CoA + Enzyme N6-(dihydrolipoyl)lysine. Acetyl-CoA + Enzyme N6-(dihydrolipoyl)lysine <=> CoA + [Dihydrolipoyllysine-residue acetyltransferase] S-acetyldihydrolipoyllysine (R02569, EC 2.3.1.12). Catalysed by pyruvate dehydrogenase E2 component (dihydrolipoyllysine-residue acetyltransferase): brsh051_02130, brsh051_05750, brsh051_11050.
* Alternative to steps 1-3: Pyruvate => Acetyl-CoA. Pyruvate + CoA + NAD+ <=> Acetyl-CoA + CO2 + NADH + H+ (R00209, EC 1.2.1.104). Catalysed by pyruvate dehydrogenase E1 component: aceE; dihydrolipoyl dehydrogenase: lpdA_1 (brsh051_00520), lpdA_2 (brsh051_11060); pyruvate dehydrogenase E2 component (dihydrolipoyllysine-residue acetyltransferase): brsh051_02130, brsh051_05750, brsh051_11050. Alternatively: 2 Reduced ferredoxin + Acetyl-CoA + CO2 + 2 H+ <=> 2 Oxidized ferredoxin + Pyruvate + CoA (R01196, EC 1.2.7.1). Catalysed by pyruvate-ferredoxin/flavodoxin oxidoreductase: brsh051_01510, nifJ_1 (brsh051_11900), nifJ_2 (brsh051_22900). Alternatively: Pyruvate + CoA + Oxidized flavodoxin <=> Acetyl-CoA + CO2 + Reduced flavodoxin (R10866, EC 1.2.8.1). Catalysed by pyruvate-ferredoxin/flavodoxin oxidoreductase: brsh051_01510, nifJ_1, nifJ_2.
4) Enzyme N6-(dihydrolipoyl)lysine <=> Enzyme N6-(lipoyl)lysine. Enzyme N6-(dihydrolipoyl)lysine + NAD+ <=> Enzyme N6-(lipoyl)lysine + NADH + H+ (R07618, EC 1.8.1.4). Catalysed by dihydrolipoyl dehydrogenase: lpdA_1, lpdA_2.

Lipoic acid biosynthesis, plants and bacteria, octanoyl-ACP => dihydrolipoyl-E2/H (module M00881, complete in this genome)
1) Octanoyl-[acp] => [Lipoyl-carrier protein E2]-N6-octanoyl-L-lysine. Octanoyl-[acp] + Lipoyl-carrier protein E2 <=> [Lipoyl-carrier protein E2]-N6-octanoyl-L-lysine + Acyl-carrier protein (R12427, EC 2.3.1.181). Catalysed by lipoyl(octanoyl) transferase: lipB (brsh051_24490).
2) [Lipoyl-carrier protein E2]-N6-octanoyl-L-lysine => Enzyme N6-(dihydrolipoyl)lysine. [Lipoyl-carrier protein E2]-N6-octanoyl-L-lysine + [Fe-S] cluster scaffold protein carrying a [4Fe-4S]2+ cluster + 2 S-Adenosyl-L-methionine + 2 Reduced [2Fe-2S] ferredoxin + 8 H+ <=> Enzyme N6-(dihydrolipoyl)lysine + [Fe-S] cluster scaffold protein + 2 Hydrogen sulfide + 4 Fe2+ + 2 L-Methionine + 2 5'-Deoxyadenosine + 2 Oxidized [2Fe-2S] ferredoxin (R12423, EC 2.8.1.8). Catalysed by lipoyl synthase: lipA (brsh051_24500).
3) From the substrate of step 1: Octanoyl-[acp] => [Glycine cleavage system H]-N6-octanoyl-L-lysine. Octanoyl-[acp] + Glycine cleavage system H <=> [Glycine cleavage system H]-N6-octanoyl-L-lysine + Acyl-carrier protein (R12428, EC 2.3.1.181). Catalysed by lipoyl(octanoyl) transferase: lipB.
4) [Glycine cleavage system H]-N6-octanoyl-L-lysine => Dihydrolipoylprotein. [Glycine cleavage system H]-N6-octanoyl-L-lysine + [Fe-S] cluster scaffold protein carrying a [4Fe-4S]2+ cluster + 2 S-Adenosyl-L-methionine + 2 Reduced [2Fe-2S] ferredoxin + 8 H+ <=> Dihydrolipoylprotein + [Fe-S] cluster scaffold protein + 2 Hydrogen sulfide + 4 Fe2+ + 2 L-Methionine + 2 5'-Deoxyadenosine + 2 Oxidized [2Fe-2S] ferredoxin (R12424, EC 2.8.1.8). Catalysed by lipoyl synthase: lipA.

Glycine cleavage system (module M00621, complete in this genome)
1) Glycine + Lipoylprotein <=> [Protein]-S8-aminomethyldihydrolipoyllysine + CO2 (R03425, EC 1.4.4.2). Catalysed by glycine cleavage system P protein (glycine dehydrogenase): gcvP (brsh051_01130).
2) [Protein]-S8-aminomethyldihydrolipoyllysine + Tetrahydrofolate <=> Dihydrolipoylprotein + 5,10-Methylenetetrahydrofolate + Ammonia (R04125, EC 2.1.2.10). Catalysed by glycine cleavage system T protein (aminomethyltransferase): gcvT (brsh051_05720).
3) Dihydrolipoylprotein <=> Lipoylprotein. Dihydrolipoylprotein + NAD+ <=> Lipoylprotein + NADH + H+ (R03815, EC 1.8.1.4). Catalysed by dihydrolipoyl dehydrogenase: lpdA_1, lpdA_2.
4) From the substrate of step 2: Glycine + Tetrahydrofolate => Ammonia + 5,10-Methylenetetrahydrofolate. Glycine + Tetrahydrofolate + NAD+ <=> 5,10-Methylenetetrahydrofolate + Ammonia + CO2 + NADH + H+ (R01221, EC 1.4.1.27). Catalysed by glycine cleavage system P protein (glycine dehydrogenase): gcvP; dihydrolipoyl dehydrogenase: lpdA_1, lpdA_2; glycine cleavage system T protein (aminomethyltransferase): gcvT; glycine cleavage system H protein: gcvH (brsh051_01180).

Further reactions
* Links Enzyme N6-(dihydrolipoyl)lysine + 2-Methylpropanoyl-CoA and [Dihydrolipoyllysine-residue (2-methylpropanoyl)transferase] S-(2-methylpropanoyl)dihydrolipoyllysine. 2-Methylpropanoyl-CoA + Enzyme N6-(dihydrolipoyl)lysine <=> CoA + [Dihydrolipoyllysine-residue (2-methylpropanoyl)transferase] S-(2-methylpropanoyl)dihydrolipoyllysine (R02662, EC 2.3.1.168). Catalysed by 2-oxoisovalerate dehydrogenase E2 component (dihydrolipoyl transacylase): brsh051_12320.
* Links Enzyme N6-(dihydrolipoyl)lysine + (S)-2-Methylbutanoyl-CoA and [Dihydrolipoyllysine-residue (2-methylpropanoyl)transferase] S-(2-methylbutanoyl)dihydrolipoyllysine. (S)-2-Methylbutanoyl-CoA + Enzyme N6-(dihydrolipoyl)lysine <=> CoA + [Dihydrolipoyllysine-residue (2-methylpropanoyl)transferase] S-(2-methylbutanoyl)dihydrolipoyllysine (R03174, EC 2.3.1.168). Catalysed by 2-oxoisovalerate dehydrogenase E2 component (dihydrolipoyl transacylase): brsh051_12320.
* Links Enzyme N6-(dihydrolipoyl)lysine + 3-Methylbutanoyl-CoA and [Dihydrolipoyllysine-residue (2-methylpropanoyl)transferase] S-(3-methylbutanoyl)dihydrolipoyllysine. 3-Methylbutanoyl-CoA + Enzyme N6-(dihydrolipoyl)lysine <=> CoA + [Dihydrolipoyllysine-residue (2-methylpropanoyl)transferase] S-(3-methylbutanoyl)dihydrolipoyllysine (R04097, EC 2.3.1.168). Catalysed by 2-oxoisovalerate dehydrogenase E2 component (dihydrolipoyl transacylase): brsh051_12320.
* 2-Oxoglutarate + Thiamin diphosphate => 3-Carboxy-1-hydroxypropyl-ThPP. 2-Oxoglutarate + Thiamin diphosphate <=> 3-Carboxy-1-hydroxypropyl-ThPP + CO2 (R00621, EC 1.2.4.2). Catalysed by multifunctional 2-oxoglutarate metabolism enzyme: brsh051_27700.
* 3-Carboxy-1-hydroxypropyl-ThPP + Enzyme N6-(lipoyl)lysine <=> [Dihydrolipoyllysine-residue succinyltransferase] S-succinyldihydrolipoyllysine + Thiamin diphosphate (R03316, EC 1.2.4.2). Catalysed by multifunctional 2-oxoglutarate metabolism enzyme: brsh051_27700.
* Links Thiamin diphosphate + 3-Methyl-2-oxobutanoic acid and 2-Methyl-1-hydroxypropyl-ThPP. 3-Methyl-2-oxobutanoic acid + Thiamin diphosphate <=> 2-Methyl-1-hydroxypropyl-ThPP + CO2 (R07599, EC 1.2.4.4). Catalysed by 2-oxoisovalerate dehydrogenase E1 component subunit alpha: pdhA (brsh051_12340); 2-oxoisovalerate dehydrogenase E1 component subunit beta: brsh051_12330; 2-oxoisovalerate dehydrogenase E1 component: brsh051_02140.
* Links 2-Methyl-1-hydroxypropyl-ThPP + Enzyme N6-(lipoyl)lysine and Thiamin diphosphate + [Dihydrolipoyllysine-residue (2-methylpropanoyl)transferase] S-(2-methylpropanoyl)dihydrolipoyllysine. 2-Methyl-1-hydroxypropyl-ThPP + Enzyme N6-(lipoyl)lysine <=> [Dihydrolipoyllysine-residue (2-methylpropanoyl)transferase] S-(2-methylpropanoyl)dihydrolipoyllysine + Thiamin diphosphate (R07600, EC 1.2.4.4). Catalysed by 2-oxoisovalerate dehydrogenase E1 component subunit alpha: pdhA; 2-oxoisovalerate dehydrogenase E1 component subunit beta: brsh051_12330; 2-oxoisovalerate dehydrogenase E1 component: brsh051_02140.
* Links Thiamin diphosphate + 4-Methyl-2-oxopentanoate and 3-Methyl-1-hydroxybutyl-ThPP. 4-Methyl-2-oxopentanoate + Thiamin diphosphate <=> 3-Methyl-1-hydroxybutyl-ThPP + CO2 (R07601, EC 1.2.4.4). Catalysed by 2-oxoisovalerate dehydrogenase E1 component subunit alpha: pdhA; 2-oxoisovalerate dehydrogenase E1 component subunit beta: brsh051_12330; 2-oxoisovalerate dehydrogenase E1 component: brsh051_02140.
* Links 3-Methyl-1-hydroxybutyl-ThPP + Enzyme N6-(lipoyl)lysine and Thiamin diphosphate + [Dihydrolipoyllysine-residue (2-methylpropanoyl)transferase] S-(3-methylbutanoyl)dihydrolipoyllysine. 3-Methyl-1-hydroxybutyl-ThPP + Enzyme N6-(lipoyl)lysine <=> [Dihydrolipoyllysine-residue (2-methylpropanoyl)transferase] S-(3-methylbutanoyl)dihydrolipoyllysine + Thiamin diphosphate (R07602, EC 1.2.4.4). Catalysed by 2-oxoisovalerate dehydrogenase E1 component subunit alpha: pdhA; 2-oxoisovalerate dehydrogenase E1 component subunit beta: brsh051_12330; 2-oxoisovalerate dehydrogenase E1 component: brsh051_02140.
* Links Thiamin diphosphate + (S)-3-Methyl-2-oxopentanoic acid and 2-Methyl-1-hydroxybutyl-ThPP. (S)-3-Methyl-2-oxopentanoic acid + Thiamin diphosphate <=> 2-Methyl-1-hydroxybutyl-ThPP + CO2 (R07603, EC 1.2.4.4). Catalysed by 2-oxoisovalerate dehydrogenase E1 component subunit alpha: pdhA; 2-oxoisovalerate dehydrogenase E1 component subunit beta: brsh051_12330; 2-oxoisovalerate dehydrogenase E1 component: brsh051_02140.
* Links 2-Methyl-1-hydroxybutyl-ThPP + Enzyme N6-(lipoyl)lysine and Thiamin diphosphate + [Dihydrolipoyllysine-residue (2-methylpropanoyl)transferase] S-(2-methylbutanoyl)dihydrolipoyllysine. 2-Methyl-1-hydroxybutyl-ThPP + Enzyme N6-(lipoyl)lysine <=> [Dihydrolipoyllysine-residue (2-methylpropanoyl)transferase] S-(2-methylbutanoyl)dihydrolipoyllysine + Thiamin diphosphate (R07604, EC 1.2.4.4). Catalysed by 2-oxoisovalerate dehydrogenase E1 component subunit alpha: pdhA; 2-oxoisovalerate dehydrogenase E1 component subunit beta: brsh051_12330; 2-oxoisovalerate dehydrogenase E1 component: brsh051_02140.
* [Dihydrolipoyllysine-residue succinyltransferase] S-succinyldihydrolipoyllysine => Succinyl-CoA + Enzyme N6-(dihydrolipoyl)lysine. Succinyl-CoA + Enzyme N6-(dihydrolipoyl)lysine <=> CoA + [Dihydrolipoyllysine-residue succinyltransferase] S-succinyldihydrolipoyllysine (R02570, EC 2.3.1.61). Catalysed by multifunctional 2-oxoglutarate metabolism enzyme: brsh051_27700.
* (R)-Lipoate => Lipoyl-AMP. ATP + (R)-Lipoate <=> Diphosphate + Lipoyl-AMP (R07770, EC 6.3.1.20). Catalysed by lipoate---protein ligase: brsh051_27950.
* Octanoic acid => [Lipoyl-carrier protein E2]-N6-octanoyl-L-lysine. ATP + Octanoic acid + Lipoyl-carrier protein E2 <=> [Lipoyl-carrier protein E2]-N6-octanoyl-L-lysine + AMP + Diphosphate (R12429, EC 6.3.1.20). Catalysed by lipoate---protein ligase: brsh051_27950.
* (R)-Lipoate => Lipoylprotein. ATP + (R)-Lipoate + Glycine cleavage system H <=> Lipoylprotein + AMP + Diphosphate (R12433, EC 6.3.1.20). Catalysed by lipoate---protein ligase: brsh051_27950.
* Dihydrolipoate => Dihydrolipoyl-AMP. ATP + Dihydrolipoate <=> Dihydrolipoyl-AMP + Diphosphate (R12434). Catalysed by lipoate---protein ligase: brsh051_27950.
* (R)-Lipoate => Enzyme N6-(lipoyl)lysine. ATP + (R)-Lipoate + Lipoyl-carrier protein E2 <=> Enzyme N6-(lipoyl)lysine + AMP + Diphosphate (R12449, EC 6.3.1.20). Catalysed by lipoate---protein ligase: brsh051_27950.

Modules complete in this genome
* Glycine cleavage system (M00621)
* Pyruvate oxidation, pyruvate => acetyl-CoA (M00307)
* Lipoic acid biosynthesis, plants and bacteria, octanoyl-ACP => dihydrolipoyl-E2/H (M00881)
